A KEGG organism pathway
Organism: Pistacia vera (pistachio) (Eukaryotes > Plants > Eudicots > Sumac family)
Genes are placed on KEGG's reference pathway by orthology. The organism may not use every step.

## Reaction sequence 1
(1) D-Fructose 6-phosphate => D-Mannose 6-phosphate. D-Mannose 6-phosphate <=> D-Fructose 6-phosphate (R00772, EC 5.3.1.8). Catalysed by mannose-6-phosphate isomerase: 116105985, 116139111.
(2) D-Mannose 6-phosphate <=> D-Mannose 1-phosphate (R01818, EC 5.4.2.8). Catalysed by phosphomannomutase: 116118195.
(3) D-Mannose 1-phosphate => GDP-mannose. GTP + D-Mannose 1-phosphate <=> Diphosphate + GDP-mannose (R00885, EC 2.7.7.13). Catalysed by mannose-1-phosphate guanylyltransferase: 116108811, 116114981, 116132472, 116143339.
(4) GDP-mannose <=> GDP-L-galactose (R00889, EC 5.1.3.18). Catalysed by GDP-D-mannose 3', 5'-epimerase: 116127273, 116131114.
(5) GDP-L-galactose => beta-L-Galactose 1-phosphate. GDP-L-galactose + D-Mannose 1-phosphate <=> beta-L-Galactose 1-phosphate + GDP-mannose (R07678, EC 2.7.7.69). Catalysed by GDP-L-galactose phosphorylase: 116107393, 116117924, 116140860, 116145226.
(6) beta-L-Galactose 1-phosphate => L-Galactose. beta-L-Galactose 1-phosphate + H2O <=> L-Galactose + Orthophosphate (R07674, EC 3.1.3.93). Catalysed by inositol-phosphate phosphatase / L-galactose 1-phosphate phosphatase: 116115806; inositol-phosphate phosphatase / L-galactose 1-phosphate phosphatase / histidinol-phosphatase: 116110131.
(7) L-Galactose => L-Galactono-1,4-lactone. L-Galactose + NAD+ <=> L-Galactono-1,4-lactone + NADH + H+ (R07675, EC 1.1.1.316). Catalysed by L-galactose dehydrogenase: 116135288.
(8) L-Galactono-1,4-lactone => Ascorbate. L-Galactono-1,4-lactone + 2 Ferricytochrome c <=> Ascorbate + 2 Ferrocytochrome c + 2 H+ (R00640, EC 1.3.2.3). Catalysed by L-galactono-1,4-lactone dehydrogenase: 116132103, 116145983.

## Reaction sequence 2
(1) myo-Inositol => D-Glucuronate. myo-Inositol + Oxygen <=> D-Glucuronate + H2O (R01184, EC 1.13.99.1). Catalysed by inositol oxygenase: 116112925, 116113107, 116116069, 116121261, 116121267, 116139026.
(2) D-Glucuronate <=> D-Glucuronate 1-phosphate. ATP + D-Glucuronate <=> ADP + D-Glucuronate 1-phosphate (R01476, EC 2.7.1.43). Catalysed by glucuronokinase: 116118346.
(3) D-Glucuronate 1-phosphate => UDP-glucuronate. UTP + D-Glucuronate 1-phosphate <=> Diphosphate + UDP-glucuronate (R01381, EC 2.7.7.64). Catalysed by UDP-sugar pyrophosphorylase: 116116047, 116140087.

## Reaction sequence 3
(1) UDP-glucose => UDP-glucuronate. UDP-glucose + H2O + 2 NAD+ <=> UDP-glucuronate + 2 NADH + 2 H+ (R00286, EC 1.1.1.22). Catalysed by UDPglucose 6-dehydrogenase: 116115621, 116116788, 116124753, 116127859.
(2) UDP-glucuronate <=> UDP-D-galacturonate (R01385, EC 5.1.3.6). Catalysed by UDP-glucuronate 4-epimerase: 116112229, 116117205, 116124301, 116128194, 116143757.

## Further reactions
* D-Glucuronate <=> L-Gulonate. L-Gulonate + NADP+ <=> D-Glucuronate + NADPH + H+ (R01481, EC 1.1.1.2). Catalysed by alcohol dehydrogenase (NADP+): 116111971, 116113983, 116114970, 116114971, 116114984, 116114986, 116114987, 116114988, 116143432.
* L-Gulono-1,4-lactone => L-xylo-Hexulonolactone. L-Gulono-1,4-lactone + Oxygen <=> L-xylo-Hexulonolactone + Hydrogen peroxide (R03184, EC 1.1.3.8). Catalysed by L-gulonolactone oxidase: 116109016, 116114638.
* D-Glucuronolactone <=> D-Glucarate. D-Glucuronolactone + NAD+ + 2 H2O <=> D-Glucarate + NADH + H+ (R02957, EC 1.2.1.3). Catalysed by aldehyde dehydrogenase (NAD+): 116108488, 116112922, 116118005, 116118956, 116121347, 116122879, 116131598, 116135665; aldehyde dehydrogenase family 7 member A1: 116120273.
* 2,5-Dioxopentanoate <=> 2-Oxoglutarate. 2,5-Dioxopentanoate + NADP+ + H2O <=> 2-Oxoglutarate + NADPH + H+ (R00264, EC 1.2.1.3). Catalysed by aldehyde dehydrogenase (NAD+): 116108488, 116112922, 116118005, 116118956, 116121347, 116122879, 116131598, 116135665.
* Ascorbate => Dehydroascorbate. Oxygen + 2 Ascorbate <=> 2 Dehydroascorbate + 2 H2O (R00068, EC 1.10.3.3). Catalysed by L-ascorbate oxidase: 116122674, 116142154.
* Dehydroascorbate <=> Ascorbate. Dehydroascorbate + 2 Glutathione <=> Glutathione disulfide + Ascorbate (R01108, EC 1.8.5.1). Catalysed by glutathione dehydrogenase/transferase: 116115920, 116126915.
* Monodehydroascorbate => Ascorbate. NAD+ + 2 Ascorbate <=> NADH + 2 Monodehydroascorbate + H+ (R00095, EC 1.6.5.4). Catalysed by monodehydroascorbate reductase (NADH): 116107428, 116107508, 116119683, 116122994, 116123711, 116131868, 116131869, 116134133, 116136395, 116136397, 116136398, 116136399, 116136400.
* Ascorbate => Dehydroascorbate. Ascorbate + 2 Ferricytochrome c <=> Dehydroascorbate + 2 Ferrocytochrome c + 2 H+ (R07679, EC 1.3.2.3). Catalysed by L-galactono-1,4-lactone dehydrogenase: 116132103, 116145983.
* Ascorbate => Monodehydroascorbate. 2 Ascorbate + Hydrogen peroxide <=> 2 Monodehydroascorbate + 2 H2O (R09540, EC 1.11.1.11). Catalysed by L-ascorbate peroxidase: 116124157, 116126833, 116129839, 116129862, 116131607, 116138091, 116145613.
* GDP-mannose <=> GDP-L-gulose (R07672, EC 5.1.3.18). Catalysed by GDP-D-mannose 3', 5'-epimerase: 116127273, 116131114.
* GDP-L-gulose <=> GDP-L-galactose (R07673, EC 5.1.3.-). Catalysed by GDP-D-mannose 3', 5'-epimerase: 116127273, 116131114.

## Compounds on the reference map, across all species
Pyruvate; 2-Oxoglutarate; UDP-glucose; Ascorbate; GDP-mannose; myo-Inositol; UDP-glucuronate; D-Glucuronate; D-Arabinose; D-Xylulose 5-phosphate; L-Arabinose; D-Galacturonate; 2,5-Dioxopentanoate; L-Arabinonate; D-Tagaturonate; UDP-D-galacturonate; 3-Dehydro-L-gulonate; D-Arabinono-1,4-lactone; 5-Dehydro-4-deoxy-D-glucarate; 2-Dehydro-3-deoxy-L-arabinonate; L-Gulonate; D-Glucarate; D-Arabinonate; D-Galactarate; L-Gulono-1,4-lactone; Monodehydroascorbate; L-Ribulose 5-phosphate; L-Arabinono-1,4-lactone; L-Galactono-1,4-lactone; 2-Hydroxy-3-oxopropanoate; Threonate; L-Galactose; GDP-L-galactose; D-Glucuronolactone; beta-D-Glucuronoside; 3-Dehydro-L-threonate; L-xylo-Hexulonolactone; L-Xylulose 5-phosphate; 2-Dehydro-3-deoxy-D-xylonate; 2-Dehydro-3-deoxy-D-glucarate; 1-Phospho-alpha-D-galacturonate; (4R,5S)-4,5,6-Trihydroxy-2,3-dioxohexanoate; D-Glucuronate 1-phosphate; L-Xylonate; L-Lyxonate; Dehydroascorbate; Dehydro-D-arabinono-1,4-lactone; 3-Dehydro-L-gulonate 6-phosphate; L-Gulose; L-Gulose 1-phosphate; GDP-L-gulose; beta-L-Galactose 1-phosphate; L-Galactonate; L-Ascorbate 6-phosphate; D-Galactaro-1,5-lactone; D-Galactaro-1,4-lactone; L-Galactono-1,5-lactone

This pathway is Ascorbate and aldarate metabolism - Pistacia vera (pistachio).
KEGG pathway pvy00053
Class: Metabolism > Carbohydrate metabolism

## Modules complete in this genome
* Ascorbate biosynthesis, plants, fructose-6P => ascorbate (M00114)
* UDP-GlcA/GalA biosynthesis, UDP-Glc => UDP-GlcA => UDP-GalA (M00999)
* UDP-GlcA biosynthesis, myo-inositol => GlcA => UDP-GlcA (M00994)

## Related pathways
* Citrate cycle (TCA cycle); Pentose and glucuronate interconversions; Fructose and mannose metabolism; Amino sugar and nucleotide sugar metabolism; Glyoxylate and dicarboxylate metabolism
